Ethylene biosynthesis and signaling

Organism: Capsicum annuum
Source: Plant Reactome R-CAN-5225808

Inferred computationally, by protein orthology, from the curated rice pathway; names of forms and residue numbers follow that pathway's proteins.

Part of: Hormone signaling, transport, and metabolism
Sub-pathways:
- Ethylene biosynthesis from methionine
- Ethylene mediated signaling

Members (sub-pathways included) (20): LOC107839239, LOC107842189, LOC107844520, LOC107850602, LOC107855271, LOC107859634, LOC107861366, LOC107873245, T459_04250, T459_04534, T459_05822, T459_07859, T459_11720, T459_14765, T459_19927, T459_24331, T459_25625, T459_29817, T459_34148, T459_35076